Gut microbiome atlas model msp_0902: alpha-Linolenic acid metabolism
Organism: unclassified Oscillospiraceae (metagenomic species pangenome msp_0902)
3 reactions.
The model file names no subsystems; reactions are grouped by the subsystem or pathway that their identifiers have in BiGG, VMH, KEGG or MetaCyc, so a group may be only a fragment of its pathway.

- H2O + trans-2-Enoyl-OPC8-CoA => 3-Hydroxy-OPC8-CoA in the cytosol. rxn07679 (EC 4.2.1.17, 4.2.1.74), no gene assigned.
- H2O + trans-2-Enoyl-OPC6-CoA => 3-Hydroxy-OPC6-CoA in the cytosol. rxn07683 (EC 4.2.1.17, 4.2.1.74), no gene assigned.
- H2O + trans-2-Enoyl-OPC4-CoA => 3-Hydroxy-OPC4-CoA in the cytosol. rxn07687 (EC 4.2.1.17, 4.2.1.74), no gene assigned.